# Steroid degradation - Chimaeribacter arupi
KEGG pathway caru00984
Organism: Chimaeribacter arupi (Prokaryotes > Bacteria > Enterobacteria > Chimaeribacter)
Projected from a reference pathway through KEGG orthologs, so not all of it need apply to this organism.
Class: Metabolism > Xenobiotics biodegradation and metabolism

Reactions:
3-[(3aS,4S,5R,7aS)-5-Hydroxy-7a-methyl-1-oxooctahydro-1H-inden-4-yl]-3-oxopropanoyl-CoA => Acetyl-CoA + (3aS,4S,5R,7aS)-5-Hydroxy-7a-methyl-1-oxooctahydro-1H-indene-4-carboxyl-CoA. 3-[(3aS,4S,5R,7aS)-5-Hydroxy-7a-methyl-1-oxooctahydro-1H-inden-4-yl]-3-oxopropanoyl-CoA + CoA <=> (3aS,4S,5R,7aS)-5-Hydroxy-7a-methyl-1-oxooctahydro-1H-indene-4-carboxyl-CoA + Acetyl-CoA (R13479, EC 2.3.1.16). Catalysed by acetyl-CoA acyltransferase: fadI (P0E69_05770), fadA (P0E69_18600).
9-Carboxy-6-methyl-3,7-dioxononanoyl-CoA => Acetyl-CoA + 7-Carboxy-4-methyl-5-oxoheptanoyl-CoA. 9-Carboxy-6-methyl-3,7-dioxononanoyl-CoA + CoA <=> 7-Carboxy-4-methyl-5-oxoheptanoyl-CoA + Acetyl-CoA (R13483, EC 2.3.1.16). Catalysed by acetyl-CoA acyltransferase: fadI, fadA.
3,24-Dioxocholest-4-en-26-oyl-CoA => Propanoyl-CoA + 3-Oxochol-4-en-24-oyl-CoA. 3,24-Dioxocholest-4-en-26-oyl-CoA + CoA <=> 3-Oxochol-4-en-24-oyl-CoA + Propanoyl-CoA (R13467, EC 2.3.1.16). Catalysed by acetyl-CoA acyltransferase: fadI, fadA.
3,22-Dioxochol-4-en-24-oyl-CoA => Acetyl-CoA + 3-Oxopregnene-20-carboxyl-CoA. 3,22-Dioxochol-4-en-24-oyl-CoA + CoA <=> 3-Oxopregnene-20-carboxyl-CoA + Acetyl-CoA (R13471, EC 2.3.1.16). Catalysed by acetyl-CoA acyltransferase: fadI, fadA.
